# Tryptophan metabolism - Staphylococcus auricularis
KEGG pathway saul00380
Organism: Staphylococcus auricularis (Prokaryotes > Bacteria > Bacilli > Staphylococcus)
The steps and any description are KEGG's general ones. This genome's genes are matched to them by orthology.
Class: Metabolism > Amino acid metabolism

[Reactions]
- 3-Hydroxyanthranilate => Cinnavalininate. 2 3-Hydroxyanthranilate + 4 Oxygen <=> Cinnavalininate + 2 Superoxide + 2 Hydrogen peroxide + 2 H+ (R02670, EC 1.11.1.6). Catalysed by catalase: I6G39_01100.
- Indole-3-acetaldehyde => Indole-3-acetate. Indole-3-acetaldehyde + NAD+ + H2O <=> Indole-3-acetate + NADH + H+ (R02678, EC 1.2.1.3). Catalysed by aldehyde dehydrogenase (NAD+): I6G39_03390, I6G39_10300.
- 2-Oxoadipate => Glutaryl-CoA. 2-Oxoadipate + CoA + NAD+ <=> Glutaryl-CoA + CO2 + NADH + H+ (R01933, EC 1.2.1.-). Catalysed by dihydrolipoyl dehydrogenase: lpdA (I6G39_05960), lpdA (I6G39_07785); 2-oxoglutarate dehydrogenase E2 component (dihydrolipoamide succinyltransferase): sucB (I6G39_06440).
- Acetoacetyl-CoA => Acetyl-CoA. 2 Acetyl-CoA <=> CoA + Acetoacetyl-CoA (R00238, EC 2.3.1.9). Catalysed by acetyl-CoA C-acetyltransferase: I6G39_01940, I6G39_09940.
- 5-Hydroxyindoleacetaldehyde => 5-Hydroxyindoleacetate. 5-Hydroxyindoleacetaldehyde + NAD+ + H2O <=> 5-Hydroxyindoleacetate + H+ + NADH (R04903, EC 1.2.1.3). Catalysed by aldehyde dehydrogenase (NAD+): I6G39_03390, I6G39_10300.

[Compounds on the reference map, across all species]
Acetyl-CoA; L-Tryptophan; Anthranilate; 2-Oxoadipate; L-Kynurenine; Indolepyruvate; Acetoacetyl-CoA; Tryptamine; Indole; Glutaryl-CoA; 3-Hydroxyanthranilate; Indole-3-acetaldehyde; 5-Hydroxy-L-tryptophan; Serotonin; Crotonoyl-CoA; Indole-3-acetate; Indole-3-ethanol; N-Acetylserotonin; 7,8-Dihydroxykynurenate; (S)-3-Hydroxybutanoyl-CoA; 7,8-Dihydro-7,8-dihydroxykynurenate; 4-(2-Aminophenyl)-2,4-dioxobutanoate; Melatonin; 4-Hydroxy-2-quinolinecarboxylic acid; 2-Aminophenol; 2-Aminophenoxazin-3-one; N-Acetylisatin; 2-Aminomuconate; N-Acetylindoxyl; Xanthurenic acid; (Indol-3-yl)acetamide; L-Formylkynurenine; 2,3-Dihydroxyindole; Indole-3-acetaldehyde oxime; 3-Indoleacetonitrile; 3-Hydroxy-L-kynurenine; (Indol-3-yl)glycolaldehyde; gamma-Oxalocrotonate; 2-Formylaminobenzaldehyde; Quinolinate; 2-Aminomuconate semialdehyde; 2-Amino-3-carboxymuconate semialdehyde; 5-Hydroxyindoleacetaldehyde; 5-Hydroxyindoleacetate; 3-Hydroxykynurenamine; 4,8-Dihydroxyquinoline; 5-Hydroxykynurenamine; 4,6-Dihydroxyquinoline; Cinnavalininate; 5-(3'-Carboxy-3'-oxopropenyl)-4,6-dihydroxypicolinate; Formyl-N-acetyl-5-methoxykynurenamine; 6-Hydroxymelatonin; 3-Methylindolepyruvate; 4-(2-Amino-3-hydroxyphenyl)-2,4-dioxobutanoate; 5-Hydroxyindolepyruvate; Formyl-5-hydroxykynurenamine; 5-Hydroxy-N-formylkynurenine; 5-Hydroxykynurenine; 4-(2-Amino-5-hydroxyphenyl)-2,4-dioxobutanoate; Formylanthranilate; 5-(2'-Formylethyl)-4,6-dihydroxypicolinate; 5-(2'-Carboxyethyl)-4,6-dihydroxypicolinate; 5-(3'-Carboxy-3'-oxopropyl)-4,6-dihydroxypicolinate; Indoxyl; 5-Methoxytryptamine; 5-Methoxyindoleacetate; 6-Hydroxykynurenate; 8-Methoxykynurenate; 3-Methoxyanthranilate; 5-Hydroxyindoleacetylglycine; 3-Methyldioxyindole; 2-Formaminobenzoylacetate; Glucobrassicin; N-Methylserotonin; N-Methyltryptamine; Skatole; Picolinic acid; Indolylmethylthiohydroximate; Indolylmethyl-desulfoglucosinolate; S-(Indolylmethylthiohydroximoyl)-L-cysteine; N-Hydroxyl-tryptamine; (R)-(Indol-3-yl)lactate; 2-Oxoindole-3-acetate

[Related pathways]
- Glycolysis / Gluconeogenesis; Benzoate degradation; Phenylalanine, tyrosine and tryptophan biosynthesis; Nicotinate and nicotinamide metabolism
